Acylcarnitine (4Z,6Z)-3-hydroxyocta-4,6-dienoylcarnitine (SMP0123397, PW124853)

Organism: Homo sapiens
Category: Metabolite Pathway / Metabolic

Reactions among these elements:
1. Malonyl-CoA => Acetyl-CoA + Carbon dioxide; catalyst: Malonyl-CoA decarboxylase, mitochondrial (MLYCD)
2. Acetyl-CoA + L-Carnitine <=> L-Acetylcarnitine + Coenzyme A; catalyst: Carnitine O-acetyltransferase (CRAT)
3. L-Acetylcarnitine + L-Carnitine => Acetyl-CoA + Coenzyme A; catalyst: Carnitine O-acetyltransferase (CRAT)
4. Acetyl-CoA => Malonyl-CoA; catalyst: Acetyl-CoA carboxylase 1 (ACACA)

Proteins:
Carnitine O-palmitoyltransferase 1, liver isoform (CPT1A, P50416); Long-chain fatty acid transport protein 1 (SLC27A1, Q6PCB7); Mitochondrial carnitine/acylcarnitine carrier protein (SLC25A20, O43772); Long-chain-fatty-acid--CoA ligase 1 (ACSL1, P33121); Acetyl-CoA carboxylase 1 (ACACA, Q13085); Malonyl-CoA decarboxylase, mitochondrial (MLYCD, O95822); Carnitine O-palmitoyltransferase 2, mitochondrial (CPT2, P23786); Carnitine O-acetyltransferase (CRAT, P43155); Transporter

Genes in the diagram:
SLC22A5

Compounds and other labels in the diagram:
Acetyl-CoA; Adenosine monophosphate; Adenosine triphosphate; Biotin; Carbon dioxide; Coenzyme A; Fatty Acids; L-Acetylcarnitine; L-Carnitine; Magnesium; Malonyl-CoA; Manganese; Pyrophosphate

Summary:
(4Z,6Z)-3-hydroxyocta-4,6-dienoylcarnitine is an acylcarnitine. The general role of acylcarnitines is to transport acyl-groups, organic acids and fatty acids, from the cytoplasm into the mitochondria so that they can be broken down to produce energy. As part of this process, (4Z,6Z)-3-hydroxyocta-4,6-dienoic acid is first transported into the cell via the long-chain fatty acid transport protein 1 (FATP1). Once inside the cell it undergoes a reaction to form an acyl-CoA derivative called (4Z,6Z)-3-hydroxyocta-4,6-dienoyl-CoA. This reaction is facilitated by the long-chain fatty-acid CoA ligase 1 protein, which adds a CoA moiety to appropriate acyl groups. Many acyl-CoA groups will then further react with other zwitterionic compounds such as carnitine (to form acylcarnitines) and amino acids (to form acyl amides). The carnitine needed to form acylcarnitines inside the cell is transported into the cell by the organic cation/carnitine transporter 2. In forming an acylcarnitine derivative, (4Z,6Z)-3-hydroxyocta-4,6-dienoyl-CoA reacts with L-carnitine to form (4Z,6Z)-3-hydroxyocta-4,6-dienoylcarnitine. This reaction is catalyzed by carnitine O-palmitoyltransferase. This enzyme resides in the mitochondrial outer membrane. While this reaction takes place, the (4Z,6Z)-3-hydroxyocta-4,6-dienoylcarnitine is moved into the mitochondrial intermembrane space. Following the reaction, the newly synthesized acylcarnitine is transported into the mitochondrial matrix by a mitochondrial carnitine/acylcarnitine carrier protein found in the mitochondrial inner membrane. Once in the matrix, (4Z,6Z)-3-hydroxyocta-4,6-dienoylcarnitine can react with the carnitine O-palmitoyltransferase 2 enzyme found in the mitochondrial inner membrane to once again form (4Z,6Z)-3-hydroxyocta-4,6-dienoyl-CoA and L-carnitine. (4Z,6Z)-3-hydroxyocta-4,6-dienoyl-CoA then enters into the mitochondrial beta-oxidation pathway to form aceytl-CoA. Acetyl-CoA can go on to enter the TCA cycle, or it can react with L-carnitine to form L-acetylcarnitine in a reaction catalyzed by Carnitine O-acetyltransferase. This reaction can occur in both directions, and L-acetylcarnitine and CoA can react to form acetyl-CoA and L-carnitine in certain circumstances. Finally, acetyl-CoA in the cytosol can be catalyzed by acetyl-CoA carboxylase 1 to form malonyl-CoA, which inhibits the action of carnitine O-palmitoyltransferase 1, thereby preventing (4Z,6Z)-3-hydroxyocta-4,6-dienoylcarnitine from forming and thereby preventing it from being transported into the mitochondria.

References:
PMID 1607358, PMID 8584017, PMID 14702039, PMID 12189492, PMID 7892212